Transport, Inner Membrane in Thermovenabulum gondwanense R270
Subsystem of EMBL GEMs Thermovenabulum gondwanense R270, a genome-scale metabolic model of Thermovenabulum gondwanense R270. It holds 69 reactions and 37 genes.
The model file names no subsystems; reactions are grouped by the subsystem or pathway that their identifiers have in BiGG, VMH, KEGG or MetaCyc, so a group may be only a fragment of its pathway.

1. 1,2 diacylglycerol transport via flipping (periplasm to cytoplasm, n-C16:1) (12DGR161tipp)
   1,2-Diacyl-sn-glycerol (dihexadec-9-enoyl, n-C16:1) [periplasm] => 1,2-Diacyl-sn-glycerol (dihexadec-9-enoyl, n-C16:1) [cytosol]

2. 1,2 diacylglycerol transport via flipping (periplasm to cytoplasm, n-C18:0) (12DGR180tipp)
   1,2-Diacyl-sn-glycerol (dioctadecanoyl, n-C18:0) [periplasm] => 1,2-Diacyl-sn-glycerol (dioctadecanoyl, n-C18:0) [cytosol]

3. 2-Acyl-sn-glycero-3-phosphatidate (n-C14:0) transporter via facilitated diffusion (periplasm) (2AGPA140tipp)
   2-tetradecanoyl-sn-glycerol 3-phosphate [periplasm] => 2-tetradecanoyl-sn-glycerol 3-phosphate [cytosol]

4. 2-Acyl-sn-glycero-3-phosphatidate (n-C16:0) transporter via facilitated diffusion (periplasm) (2AGPA160tipp)
   2-hexadecanoyl-sn-glycerol 3-phosphate [periplasm] => 2-hexadecanoyl-sn-glycerol 3-phosphate [cytosol]

5. 2-Acyl-sn-glycero-3-phosphatidate (n-C16:1) transporter via facilitated diffusion (periplasm) (2AGPA161tipp)
   2-hexadec-9-enoyl-sn-glycerol 3-phosphate [periplasm] => 2-hexadec-9-enoyl-sn-glycerol 3-phosphate [cytosol]

6. 2-Acyl-sn-glycero-3-phosphatidate (n-C18:1) transporter via facilitated diffusion (periplasm) (2AGPA181tipp)
   2-octadec-11-enoyl-sn-glycerol 3-phosphate [periplasm] => 2-octadec-11-enoyl-sn-glycerol 3-phosphate [cytosol]

7. 2-Acyl-sn-glycero-3-phosphoethanolamine (n-C14:1) transporter via facilitated diffusion (periplasm) (2AGPE141tipp)
   2-Acyl-sn-glycero-3-phosphoethanolamine (n-C14:1) [periplasm] => 2-Acyl-sn-glycero-3-phosphoethanolamine (n-C14:1) [cytosol]

8. 2-Acyl-sn-glycero-3-phosphoethanolamine (n-C16:0) transporter via facilitated diffusion (periplasm) (2AGPE160tipp)
   2-Acyl-sn-glycero-3-phosphoethanolamine (n-C16:0) [periplasm] => 2-Acyl-sn-glycero-3-phosphoethanolamine (n-C16:0) [cytosol]

9. 2-Acyl-sn-glycero-3-phosphoethanolamine (n-C18:0) transporter via facilitated diffusion (periplasm) (2AGPE180tipp)
   2-Acyl-sn-glycero-3-phosphoethanolamine (n-C18:0) [periplasm] => 2-Acyl-sn-glycero-3-phosphoethanolamine (n-C18:0) [cytosol]

10. 2-Acyl-sn-glycero-3-phosphoethanolamine (n-C18:1) transporter via facilitated diffusion (periplasm) (2AGPE181tipp)
   2-Acyl-sn-glycero-3-phosphoethanolamine (n-C18:1) [periplasm] => 2-Acyl-sn-glycero-3-phosphoethanolamine (n-C18:1) [cytosol]

11. Na+/Isovalerate symport (periplasm) (3MBt4pp)
   Sodium [periplasm] + 3-Methylbutanoic acid [periplasm] => Sodium [cytosol] + 3-Methylbutanoic acid [cytosol]

12. 3OXOADPt LPAREN pp RPAREN (3OXOADPt_pp)
   H+ [periplasm] + 3-Oxoadipate [periplasm] <=> H+ [cytosol] + 3-Oxoadipate [cytosol]

13. 4 hydroxyphenylacetate transport in via proton symport periplasm (4HOXPACt2pp)
   H+ [periplasm] + 4-Hydroxyphenylacetate [periplasm] => H+ [cytosol] + 4-Hydroxyphenylacetate [cytosol]
   Genes: WP_068747915.1

14. N-Acetyl-D-glucosamine transport via PEP:Pyr PTS  (periplasm) (ACGAptspp)
   Phosphoenolpyruvate [cytosol] + N-Acetyl-D-glucosamine [periplasm] => N-Acetyl-D-glucosamine 6-phosphate [cytosol] + Pyruvate [cytosol]
   Genes: WP_068747640.1 and WP_068747857.1 and WP_068748809.1

15. Acetate reversible transport via proton symport (periplasm) (ACt2rpp)
   Acetate [periplasm] + H+ [periplasm] <=> Acetate [cytosol] + H+ [cytosol]
   Genes: WP_068748346.1

16. Adenine transport via proton symport (reversible) (periplasm) (ADEt2rpp)
   Adenine [periplasm] + H+ [periplasm] <=> Adenine [cytosol] + H+ [cytosol]
   Genes: WP_068748902.1

17. D-alanyl-D-alanine (DalaDala) transport via ABC system (periplasm) (ALAALAabcpp)
   ATP [cytosol] + H2O [cytosol] + D-Alanyl-D-alanine [periplasm] => ADP [cytosol] + D-Alanyl-D-alanine [cytosol] + H+ [cytosol] + Phosphate [cytosol]

18. Aspartate transport via proton symport (2 H) (periplasm) (ASPt2_2pp)
   L-Aspartate [periplasm] + 2 H+ [periplasm] => L-Aspartate [cytosol] + 2 H+ [cytosol]
   Genes: WP_068748346.1

19. L-aspartate transport in via proton symport (periplasm) (ASPt2pp)
   L-Aspartate [periplasm] + H+ [periplasm] => L-Aspartate [cytosol] + H+ [cytosol]
   Genes: WP_068747750.1 or WP_068747766.1 or WP_068748346.1

20. Butyrate transport via proton symport, reversible (periplasm) (BUTt2rpp)
   Butyrate (n-C4:0) [periplasm] + H+ [periplasm] <=> Butyrate (n-C4:0) [cytosol] + H+ [cytosol]

21. Benzoate transport in via proton symport (periplasm) (BZt1pp)
   H+ [periplasm] + Benzoate [periplasm] => H+ [cytosol] + Benzoate [cytosol]
   Genes: WP_068748346.1

22. CO2 transporter via diffusion (periplasm) (CO2tpp)
   CO2 [periplasm] <=> CO2 [cytosol]
   Genes: none (spontaneous)

23. Cytosine transport in via proton symport (periplasm) (CSNt2pp)
   Cytosine [periplasm] + H+ [periplasm] => Cytosine [cytosol] + H+ [cytosol]
   Genes: WP_068748178.1

24. D-alanine transport in via proton symport (periplasm) (DALAt2pp)
   D-Alanine [periplasm] + H+ [periplasm] => D-Alanine [cytosol] + H+ [cytosol]

25. 2-dehydro-3-deoxy-D-gluconate transport via proton symport, reversible (periplasm) (DDGLCNt2rpp)
   2-Dehydro-3-deoxy-D-gluconate [periplasm] + H+ [periplasm] <=> 2-Dehydro-3-deoxy-D-gluconate [cytosol] + H+ [cytosol]
   Genes: WP_068749024.1

26. Ethanol reversible transport via diffusion (periplasm) (ETOHtrpp)
   Ethanol [periplasm] <=> Ethanol [cytosol]
   Genes: none (spontaneous)

27. Iron (II) transport via ABC system (GTP) (periplasm) (FE2Gabcpp)
   GTP [cytosol] + H2O [cytosol] + Fe2+ [periplasm] => Fe2+ [cytosol] + GDP [cytosol] + H+ [cytosol] + Phosphate [cytosol]
   Genes: WP_068747573.1

28. Iron (III) transport via ABC system (GTP) (periplasm) (FE3Gabcpp)
   GTP [cytosol] + H2O [cytosol] + Fe3+ [periplasm] => Fe3+ [cytosol] + GDP [cytosol] + H+ [cytosol] + Phosphate [cytosol]
   Genes: WP_068747573.1

29. Fructose transport via PEP:Pyr PTS (f6p generating) (periplasm) (FRUpts2pp)
   Phosphoenolpyruvate [cytosol] + D-Fructose [periplasm] => D-Fructose 6-phosphate [cytosol] + Pyruvate [cytosol]
   Genes: (WP_068747640.1 and WP_068747913.1 and WP_068747914.1 and WP_083947332.1) or (WP_068747640.1 and WP_068747913.1 and WP_068747914.1 and WP_068748809.1 and WP_083947332.1)

30. Fumarate transport via proton symport (2 H) (periplasm) (FUMt2_2pp)
   Fumarate [periplasm] + 2 H+ [periplasm] => Fumarate [cytosol] + 2 H+ [cytosol]
   Genes: WP_068748346.1

31. D-galacturonate transport via proton symport, reversible (periplasm) (GALURt2rpp)
   D-Galacturonate [periplasm] + H+ [periplasm] <=> D-Galacturonate [cytosol] + H+ [cytosol]

32. D-gluconate transport via proton symport, reversible (periplasm) (GLCNt2rpp)
   D-Gluconate [periplasm] + H+ [periplasm] <=> D-Gluconate [cytosol] + H+ [cytosol]
   Genes: WP_068747888.1

33. D-glucose transport via PEP:Pyr PTS (periplasm) (GLCptspp)
   Phosphoenolpyruvate [cytosol] + D-Glucose [periplasm] => D-Glucose 6-phosphate [cytosol] + Pyruvate [cytosol]
   Genes: (WP_068747640.1 and WP_068747856.1) or (WP_068747640.1 and WP_068747913.1 and WP_068747914.1 and WP_083947332.1) or (WP_068747640.1 and WP_068747913.1 and WP_068747914.1 and WP_068748809.1 and WP_083947332.1)

34. D-glucuronate transport via proton symport, reversible (periplasm) (GLCURt2rpp)
   D-Glucuronate [periplasm] + H+ [periplasm] <=> D-Glucuronate [cytosol] + H+ [cytosol]

35. L-glutamate transport via proton symport, reversible (periplasm) (GLUt2rpp)
   L-Glutamate [periplasm] + H+ [periplasm] <=> L-Glutamate [cytosol] + H+ [cytosol]
   Genes: WP_068747750.1 or WP_068747766.1 or WP_068748346.1

36. Glycerol transport via channel (periplasm) (GLYCtpp)
   Glycerol [cytosol] <=> Glycerol [periplasm]
   Genes: none (spontaneous)

37. H2O transport via diffusion (periplasm) (H2Otpp)
   H2O [periplasm] <=> H2O [cytosol]
   Genes: none (spontaneous)

38. Hydrogen transport diffusion (periplasm) (H2tpp)
   H2 [periplasm] <=> H2 [cytosol]
   Genes: none (spontaneous)

39. 3-hydroxycinnamic acid transport via proton symport, reversible (periplasm) (HCINNMt2rpp)
   3-hydroxycinnamic acid [periplasm] + H+ [periplasm] <=> 3-hydroxycinnamic acid [cytosol] + H+ [cytosol]
   Genes: WP_068747515.1

40. L-leucine transport via ABC system (periplasm) (LEUabcpp)
   ATP [cytosol] + H2O [cytosol] + L-Leucine [periplasm] => ADP [cytosol] + H+ [cytosol] + L-Leucine [cytosol] + Phosphate [cytosol]
   Genes: WP_068748024.1 and WP_068748292.1 and WP_068748322.1 and WP_068748342.1

41. Malate transport via proton symport (2 H) (periplasm) (MALt2_2pp)
   2 H+ [periplasm] + L-Malate [periplasm] => 2 H+ [cytosol] + L-Malate [cytosol]
   Genes: WP_068748346.1

42. Melibiose transport in via antiport (periplasm) (MELIBt3ipp)
   Melibiose [cytosol] + H+ [periplasm] => H+ [cytosol] + Melibiose [periplasm]

43. Methanol reversible transport via diffusion (periplasm) (MEOHtrpp)
   Methanol [periplasm] <=> Methanol [cytosol]
   Genes: none (spontaneous)

44. Nitrate transport in via proton symport (periplasm) (NO3t2pp)
   H+ [periplasm] + Nitrate [periplasm] => H+ [cytosol] + Nitrate [cytosol]

45. Oxalate:Formate antiporter (periplasm) (OXFOt4pp)
   Formate [cytosol] + Oxalate [periplasm] <=> Oxalate [cytosol] + Formate [periplasm]
   Genes: WP_068747509.1

46. Phosphatidate transport via ABC system (n-C14:0, periplasm) (PA140abcpp)
   ATP [cytosol] + H2O [cytosol] + 1,2-ditetradecanoyl-sn-glycerol 3-phosphate [cytosol] => ADP [cytosol] + H+ [cytosol] + Phosphate [cytosol] + 1,2-ditetradecanoyl-sn-glycerol 3-phosphate [periplasm]
   Genes: WP_083947314.1

47. Phosphatidate transport via ABC system (n-C16:0, periplasm) (PA160abcpp)
   ATP [cytosol] + H2O [cytosol] + 1,2-dihexadecanoyl-sn-glycerol 3-phosphate [cytosol] => ADP [cytosol] + H+ [cytosol] + Phosphate [cytosol] + 1,2-dihexadecanoyl-sn-glycerol 3-phosphate [periplasm]
   Genes: WP_083947314.1

48. Phosphatidate transport via ABC system (n-C16:1, periplasm) (PA161abcpp)
   ATP [cytosol] + H2O [cytosol] + 1,2-dihexadec-9-enoyl-sn-glycerol 3-phosphate [cytosol] => ADP [cytosol] + H+ [cytosol] + Phosphate [cytosol] + 1,2-dihexadec-9-enoyl-sn-glycerol 3-phosphate [periplasm]
   Genes: WP_083947314.1

49. Phosphatidate transport via ABC system (n-C18:0, periplasm) (PA180abcpp)
   ATP [cytosol] + H2O [cytosol] + 1,2-dioctadecanoyl-sn-glycerol 3-phosphate [cytosol] => ADP [cytosol] + H+ [cytosol] + Phosphate [cytosol] + 1,2-dioctadecanoyl-sn-glycerol 3-phosphate [periplasm]
   Genes: WP_083947314.1

50. Phosphatidate transport via ABC system (n-C18:1, periplasm) (PA181abcpp)
   ATP [cytosol] + H2O [cytosol] + 1,2-dioctadec-11-enoyl-sn-glycerol 3-phosphate [cytosol] => ADP [cytosol] + H+ [cytosol] + Phosphate [cytosol] + 1,2-dioctadec-11-enoyl-sn-glycerol 3-phosphate [periplasm]
   Genes: WP_083947314.1

51. Phenylacetic acid transport via sodium symport MSF (PACt3)
   Sodium [periplasm] + Phenylacetic acid [periplasm] <=> Sodium [cytosol] + Phenylacetic acid [cytosol]

52. Phosphatidylethanolamine transport via ABC system (n-C12:0, periplasm) (PE120abcpp)
   ATP [cytosol] + H2O [cytosol] + Phosphatidylethanolamine (didodecanoyl, n-C12:0) [cytosol] => ADP [cytosol] + H+ [cytosol] + Phosphate [cytosol] + Phosphatidylethanolamine (didodecanoyl, n-C12:0) [periplasm]
   Genes: WP_068747800.1 or WP_083947314.1

53. Phosphatidylethanolamine transport via ABC system (n-C14:1, periplasm) (PE141abcpp)
   ATP [cytosol] + H2O [cytosol] + Phosphatidylethanolamine (ditetradec-7-enoyl, n-C14:1) [cytosol] => ADP [cytosol] + H+ [cytosol] + Phosphate [cytosol] + Phosphatidylethanolamine (ditetradec-7-enoyl, n-C14:1) [periplasm]
   Genes: WP_083947314.1

54. Phosphatidylethanolamine transport via ABC system (n-C16:0, periplasm) (PE160abcpp)
   ATP [cytosol] + H2O [cytosol] + Phosphatidylethanolamine (dihexadecanoyl, n-C16:0) [cytosol] => ADP [cytosol] + H+ [cytosol] + Phosphate [cytosol] + Phosphatidylethanolamine (dihexadecanoyl, n-C16:0) [periplasm]
   Genes: WP_068747800.1 or WP_083947314.1

55. Phosphatidylethanolamine transport via ABC system (n-C18:0, periplasm) (PE180abcpp)
   ATP [cytosol] + H2O [cytosol] + Phosphatidylethanolamine (dioctadecanoyl, n-C18:0) [cytosol] => ADP [cytosol] + H+ [cytosol] + Phosphate [cytosol] + Phosphatidylethanolamine (dioctadecanoyl, n-C18:0) [periplasm]
   Genes: WP_068747800.1 or WP_083947314.1

56. Phosphatidylethanolamine transport via ABC system (n-C18:1, periplasm) (PE181abcpp)
   ATP [cytosol] + H2O [cytosol] + Phosphatidylethanolamine (dioctadec-11-enoyl, n-C18:1) [cytosol] => ADP [cytosol] + H+ [cytosol] + Phosphate [cytosol] + Phosphatidylethanolamine (dioctadec-11-enoyl, n-C18:1) [periplasm]
   Genes: WP_068747800.1 or WP_083947314.1

57. Pantothenate sodium symporter (periplasm) (PNTOt4pp)
   Sodium [periplasm] + (R)-Pantothenate [periplasm] => Sodium [cytosol] + (R)-Pantothenate [cytosol]
   Genes: WP_068749364.1

58. Inorganic diphosphatase (one proton translocation) (periplasm) (PPA_1pp), EC 3.6.1.1
   H2O [cytosol] + Diphosphate [cytosol] => 2 Phosphate [cytosol] + H+ [periplasm]
   Genes: WP_068747364.1

59. Na+/Propionate symporter (periplasm) (PPAt4pp)
   Sodium [periplasm] + Propionate (n-C3:0) [periplasm] => Sodium [cytosol] + Propionate (n-C3:0) [cytosol]
   Genes: WP_083947389.1

60. Na+/Proline-L symporter (periplasm) (PROt4pp)
   Sodium [periplasm] + L-Proline [periplasm] => Sodium [cytosol] + L-Proline [cytosol]
   Genes: WP_083947389.1

61. D-ribose transport via ABC system (periplasm) (RIBabcpp), EC 3.6.3.17
   ATP [cytosol] + H2O [cytosol] + D-Ribose [periplasm] => ADP [cytosol] + H+ [cytosol] + Phosphate [cytosol] + D-Ribose [cytosol]
   Genes: WP_068748258.1

62. L-serine via sodium symport (periplasm) (SERt4pp)
   Sodium [periplasm] + L-Serine [periplasm] => Sodium [cytosol] + L-Serine [cytosol]
   Genes: WP_068747386.1

63. Succinate transport via proton symport (2 H) (periplasm) (SUCCt2_2pp)
   2 H+ [periplasm] + Succinate [periplasm] => 2 H+ [cytosol] + Succinate [cytosol]
   Genes: WP_068748346.1

64. L-threonine  via sodium symport (periplasm) (THRt4pp)
   Sodium [periplasm] + L-Threonine [periplasm] => Sodium [cytosol] + L-Threonine [cytosol]
   Genes: WP_068747386.1

65. L-xylulose transport in via proton symport (periplasm) (XYLUt2pp)
   H+ [periplasm] + L-Xylulose [periplasm] => H+ [cytosol] + L-Xylulose [cytosol]
   Genes: WP_068747557.1 and WP_068747884.1 and WP_068747886.1

66. Chromate transport via ABC system (periplasm) (CRO4abcpp)
   ATP [cytosol] + H2O [cytosol] + Chromate [periplasm] => ADP [cytosol] + H+ [cytosol] + Phosphate [cytosol] + Chromate [cytosol]

67. Chromate transport out via proton antiport (cytoplasm to periplasm) (CRO4t3pp)
   H+ [periplasm] + Chromate [cytosol] => H+ [cytosol] + Chromate [periplasm]
   Genes: WP_068748780.1

68. L-cysteine uptake via ABC system (periplasm) (CYSabcpp), EC 3.6.3.21
   ATP [cytosol] + H2O [cytosol] + L-Cysteine [periplasm] => ADP [cytosol] + L-Cysteine [cytosol] + H+ [cytosol] + Phosphate [cytosol]
   Genes: WP_068747516.1 and WP_068747517.1 and WP_068747580.1

69. L-cysteine export via facilitated transport (CYStpp)
   L-Cysteine [cytosol] => L-Cysteine [periplasm]
   Genes: WP_068748461.1

Genes: WP_068747915.1, WP_068747640.1, WP_068747857.1, WP_068748809.1, WP_068748346.1, WP_068748902.1, WP_068747750.1, WP_068747766.1, WP_068748780.1, WP_068748178.1, WP_068747516.1, WP_068747517.1, WP_068747580.1, WP_068748461.1, WP_068749024.1, WP_068747573.1, WP_068747913.1, WP_068747914.1, WP_083947332.1, WP_068747888.1, WP_068747856.1, WP_068747515.1, WP_068748024.1, WP_068748292.1, WP_068748322.1, WP_068748342.1, WP_068747509.1, WP_083947314.1, WP_068747800.1, WP_068749364.1, WP_068747364.1, WP_083947389.1, WP_068748258.1, WP_068747386.1, WP_068747557.1, WP_068747884.1, WP_068747886.1